Glutathione biosynthesis in Methyloligella halotolerans

Class: Sulfur metabolism. Proteins placed by automatic annotation (unreviewed entries).

Sub-pathway: glutathione from L-cysteine and L-glutamate
Step 2 of 2: glutathione synthase (EC 6.3.2.3). Genes: gshB (A7A08_01057, A0A1E2S0G6)
  gamma-L-glutamyl-L-cysteine + glycine + ATP = glutathione + ADP + phosphate + H(+) [RHEA:13557]
